Myo-inositol degradation into D-glucuronate in Clarias magur

Class: Polyol metabolism. Proteins placed by automatic annotation (unreviewed entries).

Sub-pathway: D-glucuronate from myo-inositol
Step 1 of 1: inositol oxygenase (EC 1.13.99.1). Genes: miox (DAT39_020961, A0A8J4TDK9)
  myo-inositol + O2 = D-glucuronate + H2O + H(+) [RHEA:23696]
